Organism: Paenibacillus rhizophilus. Proteins placed by automatic annotation (unreviewed entries).

Member: galactokinase (EC 2.7.1.6). Genes: galK (EH198_06675, A0A3N9PA68)
  alpha-D-galactose + ATP = alpha-D-galactose 1-phosphate + ADP + H(+) [RHEA:13553]
Member: UDP-glucose--hexose-1-phosphate uridylyltransferase (EC 2.7.7.12). Genes: galT (EH198_06665, A0A3N9PBV5)
  alpha-D-galactose 1-phosphate + UDP-alpha-D-glucose = alpha-D-glucose 1-phosphate + UDP-alpha-D-galactose [RHEA:13989]
Member: UDP-glucose 4-epimerase (EC 5.1.3.2). Genes: galE (EH198_15455, A0A3N9P384), galE (EH198_06670, A0A3N9P918)
  UDP-alpha-D-glucose = UDP-alpha-D-galactose [RHEA:22168]

Pathway: galactose metabolism (carbohydrate metabolism) in Paenibacillus rhizophilus.
